# Kalax.0362s0022 targets (part 1 of 2)

Organism: Kalanchoe marnieriana
Source: PlantRegMap
Method: promoter scan with the factor's binding motif, no further support

Genes with the motif in their promoter (3617):
Kalax.0051s0020, Kalax.0233s0032, Kalax.0155s0013, Kalax.0351s0030, Kalax.0619s0020, Kalax.1288s0006, Kalax.0106s0075, Kalax.0071s0058, Kalax.0209s0009, Kalax.0143s0062, Kalax.0380s0008, Kalax.0037s0149, Kalax.0017s0210, Kalax.0229s0010, Kalax.0219s0041, Kalax.0086s0093, Kalax.0442s0044, Kalax.0073s0080, Kalax.0135s0014, Kalax.0177s0070, Kalax.0089s0101, Kalax.0042s0085, Kalax.0928s0007, Kalax.0375s0013, Kalax.0289s0009,
Kalax.0057s0051, Kalax.0185s0019, Kalax.1315s0001, Kalax.0304s0024, Kalax.0291s0024, Kalax.0182s0029, Kalax.0593s0020, Kalax.0431s0002, Kalax.1465s0003, Kalax.0789s0009, Kalax.0103s0032, Kalax.0552s0006, Kalax.0392s0009, Kalax.1198s0005, Kalax.0628s0019, Kalax.0051s0081, Kalax.0931s0008, Kalax.0059s0001, Kalax.1233s0002, Kalax.0769s0002, Kalax.0004s0244, Kalax.0080s0060, Kalax.0027s0004, Kalax.0399s0013, Kalax.0011s0018,
Kalax.1107s0008, Kalax.0835s0017, Kalax.0234s0003, Kalax.0442s0037, Kalax.0101s0007, Kalax.0062s0020, Kalax.0516s0005, Kalax.0364s0009, Kalax.1101s0008, Kalax.0805s0009, Kalax.0387s0008, Kalax.0178s0035, Kalax.0216s0056, Kalax.0311s0022, Kalax.0091s0015, Kalax.0049s0068, Kalax.0165s0023, Kalax.1133s0003, Kalax.0090s0043, Kalax.0116s0013, Kalax.0737s0003, Kalax.0164s0018, Kalax.1541s0004, Kalax.0001s0044, Kalax.0390s0020,
Kalax.0193s0001, Kalax.1085s0005, Kalax.0739s0012, Kalax.0012s0012, Kalax.0170s0024, Kalax.0024s0024, Kalax.1122s0001, Kalax.0775s0008, Kalax.0272s0027, Kalax.0248s0028, Kalax.0782s0004, Kalax.0045s0019, Kalax.0444s0008, Kalax.0614s0017, Kalax.0038s0050, Kalax.0623s0014, Kalax.0909s0008, Kalax.0963s0003, Kalax.0099s0084, Kalax.0031s0044, Kalax.0277s0037, Kalax.0739s0006, Kalax.0016s0157, Kalax.0191s0055, Kalax.0407s0029,
Kalax.0197s0012, Kalax.0017s0190, Kalax.0106s0056, Kalax.0262s0003, Kalax.1437s0001, Kalax.0340s0003, Kalax.0077s0018, Kalax.0165s0020, Kalax.0304s0028, Kalax.0028s0194, Kalax.0870s0018, Kalax.0224s0023, Kalax.0502s0036, Kalax.0571s0009, Kalax.0005s0043, Kalax.0013s0091, Kalax.0771s0006, Kalax.0149s0013, Kalax.0420s0045, Kalax.0151s0027, Kalax.0687s0011, Kalax.0004s0105, Kalax.0485s0008, Kalax.0019s0068, Kalax.0008s0169,
Kalax.0337s0023, Kalax.0036s0019, Kalax.0042s0049, Kalax.0940s0018, Kalax.0334s0016, Kalax.0939s0010, Kalax.0040s0043, Kalax.0647s0022, Kalax.0164s0002, Kalax.0010s0274, Kalax.0281s0030, Kalax.0914s0010, Kalax.0018s0127, Kalax.0115s0088, Kalax.0989s0010, Kalax.0680s0011, Kalax.0034s0083, Kalax.0370s0027, Kalax.0051s0092, Kalax.0353s0001, Kalax.0102s0095, Kalax.0535s0025, Kalax.0002s0221, Kalax.0230s0008, Kalax.0393s0033,
Kalax.0368s0030, Kalax.0160s0011, Kalax.0027s0133, Kalax.0135s0022, Kalax.1073s0013, Kalax.0403s0037, Kalax.0947s0018, Kalax.0034s0106, Kalax.0497s0001, Kalax.0127s0012, Kalax.0005s0214, Kalax.0002s0070, Kalax.0036s0099, Kalax.0319s0023, Kalax.0127s0063, Kalax.0034s0121, Kalax.0016s0223, Kalax.0492s0040, Kalax.0859s0005, Kalax.1380s0007, Kalax.0410s0026, Kalax.1025s0010, Kalax.0300s0005, Kalax.0222s0032, Kalax.0781s0008,
Kalax.1102s0001, Kalax.0247s0033, Kalax.0071s0008, Kalax.0762s0012, Kalax.0359s0002, Kalax.0015s0094, Kalax.0484s0013, Kalax.0374s0021, Kalax.0654s0001, Kalax.0583s0002, Kalax.0538s0006, Kalax.0758s0021, Kalax.1412s0005, Kalax.0301s0019, Kalax.0677s0004, Kalax.0457s0018, Kalax.0767s0007, Kalax.1075s0003, Kalax.0063s0004, Kalax.0107s0097, Kalax.0624s0003, Kalax.1093s0009, Kalax.0698s0015, Kalax.0389s0008, Kalax.0383s0020,
Kalax.1283s0004, Kalax.0046s0040, Kalax.0371s0001, Kalax.0067s0024, Kalax.0389s0027, Kalax.0030s0074, Kalax.0059s0032, Kalax.0092s0080, Kalax.0488s0005, Kalax.0026s0078, Kalax.0053s0119, Kalax.0100s0076, Kalax.0713s0001, Kalax.0436s0012, Kalax.0758s0013, Kalax.0046s0068, Kalax.0053s0050, Kalax.2357s0001, Kalax.0130s0068, Kalax.0111s0072, Kalax.0802s0002, Kalax.0277s0015, Kalax.0156s0044, Kalax.0435s0019, Kalax.0025s0002,
Kalax.1495s0008, Kalax.0109s0020, Kalax.0017s0213, Kalax.0580s0002, Kalax.0167s0051, Kalax.0032s0068, Kalax.0521s0020, Kalax.0153s0008, Kalax.0161s0042, Kalax.0946s0013, Kalax.0069s0021, Kalax.0001s0065, Kalax.0138s0006, Kalax.0001s0210, Kalax.0162s0030, Kalax.0583s0013, Kalax.0148s0038, Kalax.0394s0041, Kalax.0718s0014, Kalax.0458s0005, Kalax.0023s0081, Kalax.0032s0124, Kalax.0053s0046, Kalax.0016s0128, Kalax.0029s0085,
Kalax.0055s0024, Kalax.0987s0012, Kalax.0913s0008, Kalax.1379s0001, Kalax.0105s0081, Kalax.0670s0029, Kalax.0597s0007, Kalax.0109s0062, Kalax.0230s0013, Kalax.0448s0010, Kalax.1457s0004, Kalax.0216s0003, Kalax.0019s0101, Kalax.0347s0015, Kalax.0073s0050, Kalax.0525s0009, Kalax.0500s0013, Kalax.0365s0004, Kalax.0004s0219, Kalax.1847s0002, Kalax.0629s0010, Kalax.0284s0011, Kalax.0533s0003, Kalax.0598s0005, Kalax.0192s0035,
Kalax.0163s0006, Kalax.0673s0007, Kalax.0507s0014, Kalax.0326s0027, Kalax.0712s0010, Kalax.1180s0010, Kalax.1095s0002, Kalax.1570s0001, Kalax.0646s0008, Kalax.0433s0015, Kalax.0047s0024, Kalax.0013s0102, Kalax.0806s0009, Kalax.0621s0015, Kalax.0413s0029, Kalax.1152s0003, Kalax.0340s0001, Kalax.1069s0002, Kalax.0565s0020, Kalax.0038s0053, Kalax.0186s0058, Kalax.0322s0058, Kalax.0305s0019, Kalax.0054s0067, Kalax.0379s0003,
Kalax.0028s0060, Kalax.0051s0094, Kalax.0323s0027, Kalax.0039s0166, Kalax.0226s0007, Kalax.0044s0059, Kalax.0239s0008, Kalax.1068s0004, Kalax.0061s0038, Kalax.0083s0058, Kalax.0438s0033, Kalax.0097s0060, Kalax.0044s0019, Kalax.0088s0060, Kalax.1134s0003, Kalax.0340s0036, Kalax.0129s0010, Kalax.0279s0022, Kalax.1109s0002, Kalax.1084s0004, Kalax.0156s0072, Kalax.0045s0125, Kalax.0021s0014, Kalax.0366s0004, Kalax.0674s0004,
Kalax.0094s0057, Kalax.0037s0029, Kalax.0891s0006, Kalax.0025s0055, Kalax.0126s0080, Kalax.0081s0080, Kalax.0003s0186, Kalax.1324s0002, Kalax.0298s0035, Kalax.0989s0017, Kalax.0040s0071, Kalax.0599s0002, Kalax.0110s0069, Kalax.0540s0019, Kalax.0060s0109, Kalax.0778s0006, Kalax.1315s0005, Kalax.1314s0004, Kalax.0032s0007, Kalax.0482s0029, Kalax.0006s0050, Kalax.0027s0067, Kalax.0375s0014, Kalax.0291s0036, Kalax.0009s0174,
Kalax.0194s0028, Kalax.0080s0057, Kalax.0106s0045, Kalax.0292s0010, Kalax.0470s0030, Kalax.0043s0127, Kalax.0832s0001, Kalax.1105s0008, Kalax.0183s0026, Kalax.0125s0001, Kalax.0023s0056, Kalax.0528s0007, Kalax.0678s0016, Kalax.0156s0073, Kalax.0164s0093, Kalax.0712s0004, Kalax.0934s0004, Kalax.1698s0002, Kalax.0719s0006, Kalax.0307s0014, Kalax.0783s0005, Kalax.0427s0024, Kalax.0357s0017, Kalax.0278s0053, Kalax.0008s0085,
Kalax.0015s0070, Kalax.0002s0076, Kalax.0500s0018, Kalax.0583s0004, Kalax.3030s0001, Kalax.0128s0038, Kalax.1307s0004, Kalax.1032s0005, Kalax.0032s0047, Kalax.0029s0046, Kalax.1004s0007, Kalax.0644s0007, Kalax.0701s0018, Kalax.0018s0180, Kalax.0068s0105, Kalax.0368s0004, Kalax.0969s0005, Kalax.0043s0007, Kalax.0026s0156, Kalax.0644s0012, Kalax.0622s0033, Kalax.0274s0008, Kalax.0615s0005, Kalax.0031s0083, Kalax.0493s0007,
Kalax.0035s0101, Kalax.0576s0010, Kalax.0060s0092, Kalax.0024s0111, Kalax.0099s0011, Kalax.0003s0120, Kalax.0732s0015, Kalax.0084s0013, Kalax.0281s0028, Kalax.0063s0099, Kalax.0202s0012, Kalax.1274s0009, Kalax.0206s0052, Kalax.0239s0069, Kalax.0128s0014, Kalax.0718s0013, Kalax.0010s0208, Kalax.0003s0173, Kalax.1314s0009, Kalax.0626s0018, Kalax.1673s0002, Kalax.0188s0002, Kalax.0143s0021, Kalax.1257s0002, Kalax.0077s0027,
Kalax.0100s0041, Kalax.0471s0013, Kalax.0196s0043, Kalax.0490s0015, Kalax.0892s0015, Kalax.0388s0010, Kalax.0399s0022, Kalax.0348s0004, Kalax.0181s0042, Kalax.0677s0018, Kalax.0912s0009, Kalax.0238s0010, Kalax.0482s0014, Kalax.0563s0005, Kalax.0049s0132, Kalax.0390s0013, Kalax.0461s0021, Kalax.1619s0001, Kalax.1498s0002, Kalax.0292s0025, Kalax.0057s0151, Kalax.0220s0025, Kalax.0084s0076, Kalax.1108s0001, Kalax.0079s0061,
Kalax.0517s0007, Kalax.0114s0068, Kalax.0289s0005, Kalax.0181s0048, Kalax.0192s0027, Kalax.0229s0065, Kalax.0270s0021, Kalax.0232s0029, Kalax.0446s0020, Kalax.0996s0010, Kalax.0092s0095, Kalax.0345s0016, Kalax.0744s0011, Kalax.0276s0033, Kalax.1005s0007, Kalax.0861s0004, Kalax.1514s0001, Kalax.0049s0024, Kalax.0126s0038, Kalax.0286s0030, Kalax.0227s0056, Kalax.0673s0011, Kalax.0946s0002, Kalax.0027s0144, Kalax.0200s0023,
Kalax.0003s0202, Kalax.0416s0017, Kalax.0869s0007, Kalax.0237s0002, Kalax.0238s0018, Kalax.0085s0072, Kalax.0018s0021, Kalax.0991s0008, Kalax.0594s0004, Kalax.0620s0013, Kalax.0025s0089, Kalax.0437s0039, Kalax.0621s0030, Kalax.0022s0145, Kalax.0608s0017, Kalax.0017s0089, Kalax.0310s0012, Kalax.0673s0002, Kalax.0091s0009, Kalax.0072s0053, Kalax.0420s0003, Kalax.0701s0005, Kalax.0073s0102, Kalax.0020s0030, Kalax.0165s0048,
Kalax.0049s0072, Kalax.0012s0192, Kalax.0762s0002, Kalax.0093s0079, Kalax.0393s0043, Kalax.0997s0007, Kalax.0321s0007, Kalax.0115s0087, Kalax.0019s0062, Kalax.0017s0093, Kalax.0210s0073, Kalax.0317s0025, Kalax.0537s0023, Kalax.0237s0036, Kalax.0297s0046, Kalax.0013s0266, Kalax.0148s0045, Kalax.0343s0010, Kalax.0220s0047, Kalax.1035s0002, Kalax.0056s0094, Kalax.0048s0010, Kalax.0076s0004, Kalax.0206s0010, Kalax.0515s0031,
Kalax.1525s0003, Kalax.0050s0044, Kalax.0129s0002, Kalax.0408s0046, Kalax.0008s0032, Kalax.0309s0017, Kalax.0001s0263, Kalax.0417s0014, Kalax.0615s0008, Kalax.1207s0010, Kalax.0183s0015, Kalax.0345s0029, Kalax.0058s0025, Kalax.0008s0167, Kalax.1040s0001, Kalax.0336s0043, Kalax.0012s0098, Kalax.0086s0021, Kalax.0329s0052, Kalax.0175s0031, Kalax.0365s0009, Kalax.0323s0028, Kalax.0771s0005, Kalax.0013s0188, Kalax.0049s0037,
Kalax.0205s0037, Kalax.0528s0019, Kalax.0277s0006, Kalax.0069s0044, Kalax.0921s0004, Kalax.0198s0001, Kalax.0928s0001, Kalax.0181s0007, Kalax.0437s0011, Kalax.0492s0018, Kalax.0066s0068, Kalax.0041s0118, Kalax.0368s0031, Kalax.1290s0004, Kalax.0008s0217, Kalax.0161s0024, Kalax.2899s0001, Kalax.0287s0037, Kalax.0210s0014, Kalax.0310s0027, Kalax.0024s0097, Kalax.0298s0036, Kalax.0462s0001, Kalax.0020s0088, Kalax.0202s0045,
Kalax.0019s0156, Kalax.0230s0042, Kalax.0234s0040, Kalax.0003s0224, Kalax.0229s0046, Kalax.0721s0003, Kalax.0556s0010, Kalax.0343s0022, Kalax.0387s0012, Kalax.0003s0208, Kalax.0421s0048, Kalax.0717s0006, Kalax.0063s0012, Kalax.0069s0085, Kalax.0197s0028, Kalax.0361s0013, Kalax.0205s0051, Kalax.0037s0136, Kalax.0065s0101, Kalax.0206s0067, Kalax.0465s0007, Kalax.0040s0027, Kalax.0111s0034, Kalax.0507s0001, Kalax.1066s0005,
Kalax.0822s0006, Kalax.0143s0022, Kalax.0149s0052, Kalax.0529s0004, Kalax.0267s0053, Kalax.0055s0133, Kalax.0075s0026, Kalax.0034s0111, Kalax.0610s0029, Kalax.0069s0043, Kalax.1033s0011, Kalax.0961s0005, Kalax.0004s0207, Kalax.0045s0151, Kalax.0358s0009, Kalax.0265s0040, Kalax.0204s0005, Kalax.0253s0041, Kalax.0819s0002, Kalax.0292s0004, Kalax.0034s0097, Kalax.0099s0085, Kalax.0069s0093, Kalax.0376s0020, Kalax.0229s0039,
Kalax.0207s0017, Kalax.0312s0032, Kalax.0399s0023, Kalax.0431s0009, Kalax.0066s0078, Kalax.0788s0012, Kalax.0064s0024, Kalax.0106s0010, Kalax.1877s0002, Kalax.0389s0030, Kalax.0189s0030, Kalax.0281s0035, Kalax.0691s0017, Kalax.0080s0015, Kalax.0577s0002, Kalax.0033s0153, Kalax.0014s0133, Kalax.0340s0006, Kalax.1376s0004, Kalax.0214s0039, Kalax.0006s0189, Kalax.0002s0233, Kalax.0012s0014, Kalax.0417s0017, Kalax.0022s0192,
Kalax.0145s0051, Kalax.0059s0081, Kalax.0605s0024, Kalax.0751s0011, Kalax.0176s0044, Kalax.0312s0021, Kalax.0752s0009, Kalax.0118s0010, Kalax.0968s0005, Kalax.0178s0004, Kalax.0862s0010, Kalax.0439s0046, Kalax.0261s0021, Kalax.1086s0005, Kalax.0669s0021, Kalax.1238s0001, Kalax.0065s0029, Kalax.0270s0052, Kalax.0544s0015, Kalax.0172s0034, Kalax.0028s0062, Kalax.0332s0031, Kalax.0018s0050, Kalax.0165s0058, Kalax.0500s0014,
Kalax.0727s0006, Kalax.1432s0001, Kalax.0502s0006, Kalax.0016s0021, Kalax.0241s0063, Kalax.0788s0016, Kalax.0686s0005, Kalax.0318s0030, Kalax.0006s0043, Kalax.0227s0011, Kalax.0112s0024, Kalax.0598s0020, Kalax.0579s0010, Kalax.1147s0004, Kalax.0048s0123, Kalax.0066s0062, Kalax.0365s0018, Kalax.0412s0012, Kalax.0300s0038, Kalax.0137s0012, Kalax.0143s0067, Kalax.0005s0091, Kalax.0604s0005, Kalax.0011s0069, Kalax.0131s0040,
Kalax.0063s0131, Kalax.1223s0006, Kalax.0158s0014, Kalax.0531s0018, Kalax.0380s0017, Kalax.0287s0036, Kalax.0679s0005, Kalax.0204s0066, Kalax.0591s0001, Kalax.0501s0021, Kalax.0781s0022, Kalax.0054s0020, Kalax.0115s0074, Kalax.0095s0081, Kalax.0423s0014, Kalax.0030s0139, Kalax.1926s0001, Kalax.0093s0070, Kalax.0529s0022, Kalax.0004s0008, Kalax.0027s0081, Kalax.1046s0005, Kalax.0321s0039, Kalax.0044s0107, Kalax.0168s0061,
Kalax.0211s0005, Kalax.0061s0139, Kalax.0028s0124, Kalax.0029s0052, Kalax.0311s0041, Kalax.0946s0003, Kalax.0523s0005, Kalax.0013s0126, Kalax.1014s0006, Kalax.0030s0090, Kalax.1600s0002, Kalax.0128s0063, Kalax.0039s0021, Kalax.0901s0013, Kalax.1047s0015, Kalax.0032s0040, Kalax.0102s0028, Kalax.0131s0012, Kalax.0015s0011, Kalax.0139s0009, Kalax.0725s0014, Kalax.0084s0098, Kalax.0035s0015, Kalax.0038s0122, Kalax.0150s0042,
Kalax.0735s0003, Kalax.0507s0009, Kalax.0339s0002, Kalax.0212s0009, Kalax.0305s0046, Kalax.0186s0059, Kalax.0033s0125, Kalax.0108s0020, Kalax.1176s0015, Kalax.0472s0020, Kalax.0022s0013, Kalax.0323s0008, Kalax.0566s0021, Kalax.0058s0041, Kalax.0040s0044, Kalax.0248s0036, Kalax.0427s0006, Kalax.0603s0027, Kalax.0135s0033, Kalax.0006s0272, Kalax.0391s0009, Kalax.0129s0038, Kalax.0033s0072, Kalax.0539s0021, Kalax.0307s0015,
Kalax.0717s0001, Kalax.0473s0001, Kalax.0007s0143, Kalax.0735s0013, Kalax.0468s0028, Kalax.0907s0009, Kalax.0009s0030, Kalax.0375s0040, Kalax.0427s0011, Kalax.0807s0002, Kalax.0086s0048, Kalax.0259s0012, Kalax.0635s0018, Kalax.0986s0011, Kalax.0871s0014, Kalax.0218s0030, Kalax.0204s0067, Kalax.0089s0050, Kalax.0061s0133, Kalax.0094s0033, Kalax.0004s0071, Kalax.0016s0155, Kalax.0089s0038, Kalax.0077s0077, Kalax.0063s0063,
Kalax.0067s0112, Kalax.0021s0062, Kalax.0909s0011, Kalax.0355s0004, Kalax.1246s0001, Kalax.0068s0064, Kalax.0046s0019, Kalax.1021s0011, Kalax.0024s0021, Kalax.0045s0017, Kalax.0089s0060, Kalax.0012s0092, Kalax.0660s0025, Kalax.0013s0262, Kalax.1211s0001, Kalax.0438s0003, Kalax.0278s0042, Kalax.0180s0015, Kalax.0361s0010, Kalax.0267s0014, Kalax.0756s0010, Kalax.0670s0009, Kalax.0128s0046, Kalax.0007s0116, Kalax.0168s0054,
Kalax.0435s0006, Kalax.0479s0016, Kalax.0925s0006, Kalax.0038s0076, Kalax.0608s0035, Kalax.0496s0004, Kalax.0149s0016, Kalax.0203s0031, Kalax.0762s0021, Kalax.0407s0032, Kalax.0153s0039, Kalax.0667s0025, Kalax.0667s0016, Kalax.0153s0026, Kalax.0198s0018, Kalax.0585s0010, Kalax.0024s0053, Kalax.0193s0047, Kalax.0004s0321, Kalax.0209s0010, Kalax.0847s0005, Kalax.0735s0017, Kalax.1171s0001, Kalax.0410s0036, Kalax.0300s0029,
Kalax.0366s0006, Kalax.0800s0003, Kalax.0388s0001, Kalax.1085s0004, Kalax.0603s0023, Kalax.0117s0033, Kalax.0241s0072, Kalax.0009s0197, Kalax.0086s0055, Kalax.0081s0059, Kalax.0270s0051, Kalax.0043s0115, Kalax.0326s0016, Kalax.0044s0105, Kalax.1836s0001, Kalax.0316s0025, Kalax.0183s0022, Kalax.0757s0011, Kalax.0022s0034, Kalax.0111s0020, Kalax.0953s0006, Kalax.2064s0001, Kalax.0241s0011, Kalax.0013s0009, Kalax.0037s0132,
Kalax.0360s0003, Kalax.0041s0098, Kalax.0098s0041, Kalax.0044s0153, Kalax.0519s0025, Kalax.1003s0006, Kalax.0136s0013, Kalax.0022s0061, Kalax.0012s0146, Kalax.0117s0036, Kalax.0455s0016, Kalax.0150s0026, Kalax.1185s0002, Kalax.0051s0101, Kalax.0012s0162, Kalax.0945s0005, Kalax.0152s0019, Kalax.0093s0071, Kalax.0086s0003, Kalax.0460s0027, Kalax.0065s0056, Kalax.0053s0003, Kalax.1055s0005, Kalax.0691s0001, Kalax.0244s0002,
Kalax.0107s0088, Kalax.0063s0076, Kalax.0881s0010, Kalax.0028s0175, Kalax.0138s0066, Kalax.0146s0024, Kalax.0549s0025, Kalax.1094s0005, Kalax.0332s0032, Kalax.0001s0174, Kalax.0128s0029, Kalax.0258s0030, Kalax.0058s0059, Kalax.0229s0044, Kalax.0024s0177, Kalax.0235s0030, Kalax.0005s0104, Kalax.0367s0021, Kalax.0048s0066, Kalax.0075s0019, Kalax.0164s0030, Kalax.0022s0156, Kalax.0005s0149, Kalax.0188s0012, Kalax.0449s0023,
Kalax.0019s0088, Kalax.0243s0027, Kalax.0054s0112, Kalax.1204s0008, Kalax.0502s0007, Kalax.1130s0002, Kalax.1783s0010, Kalax.0126s0070, Kalax.0371s0053, Kalax.0731s0023, Kalax.0192s0060, Kalax.0552s0008, Kalax.0722s0016, Kalax.0027s0146, Kalax.0937s0009, Kalax.0028s0193, Kalax.0716s0009, Kalax.0178s0059, Kalax.1273s0005, Kalax.0532s0027, Kalax.1447s0001, Kalax.0002s0258, Kalax.0059s0048, Kalax.0099s0030, Kalax.0833s0015,
Kalax.0128s0008, Kalax.0078s0019, Kalax.1105s0006, Kalax.0688s0019, Kalax.0455s0007, Kalax.1222s0010, Kalax.0236s0013, Kalax.0046s0081, Kalax.0057s0101, Kalax.0309s0040, Kalax.0231s0003, Kalax.1026s0004, Kalax.0989s0015, Kalax.1380s0003, Kalax.0334s0036, Kalax.0212s0022, Kalax.0597s0008, Kalax.0013s0244, Kalax.0019s0063, Kalax.0015s0075, Kalax.0033s0158, Kalax.1313s0004, Kalax.0311s0046, Kalax.0003s0182, Kalax.0643s0030,
Kalax.0416s0022, Kalax.0178s0022, Kalax.0844s0011, Kalax.0704s0020, Kalax.0237s0004, Kalax.0316s0046, Kalax.0798s0013, Kalax.0032s0163, Kalax.0105s0061, Kalax.1040s0006, Kalax.0564s0014, Kalax.0019s0150, Kalax.0298s0047, Kalax.0039s0175, Kalax.0034s0177, Kalax.0071s0003, Kalax.1314s0003, Kalax.0042s0072, Kalax.0235s0019, Kalax.0165s0051, Kalax.0048s0106, Kalax.0012s0197, Kalax.0249s0022, Kalax.0311s0010, Kalax.0013s0184,
Kalax.0732s0007, Kalax.1028s0007, Kalax.0080s0043, Kalax.0008s0158, Kalax.0533s0011, Kalax.0146s0039, Kalax.0083s0011, Kalax.0980s0010, Kalax.0327s0014, Kalax.0005s0115, Kalax.0122s0057, Kalax.0351s0034, Kalax.0464s0038, Kalax.0245s0047, Kalax.0227s0036, Kalax.0765s0003, Kalax.0298s0056, Kalax.1046s0007, Kalax.0925s0002, Kalax.0407s0017, Kalax.0059s0070, Kalax.1074s0012, Kalax.0043s0023, Kalax.0563s0025, Kalax.0004s0164,
Kalax.0039s0085, Kalax.0687s0007, Kalax.0928s0003, Kalax.0444s0023, Kalax.0140s0045, Kalax.0065s0108, Kalax.0890s0007, Kalax.1026s0008, Kalax.0012s0070, Kalax.0188s0024, Kalax.0393s0026, Kalax.0811s0007, Kalax.0095s0047, Kalax.0549s0022, Kalax.0033s0156, Kalax.0471s0024, Kalax.0023s0087, Kalax.1099s0006, Kalax.0313s0026, Kalax.0554s0025, Kalax.1096s0001, Kalax.0076s0026, Kalax.0925s0004, Kalax.0440s0019, Kalax.0845s0002,
Kalax.1310s0001, Kalax.0018s0069, Kalax.0729s0007, Kalax.0958s0008, Kalax.0130s0007, Kalax.0486s0005, Kalax.0314s0035, Kalax.0007s0025, Kalax.0869s0012, Kalax.0653s0016, Kalax.0416s0029, Kalax.0409s0006, Kalax.0432s0016, Kalax.0672s0018, Kalax.0539s0008, Kalax.0479s0013, Kalax.0297s0041, Kalax.0153s0047, Kalax.0737s0005, Kalax.1276s0002, Kalax.0844s0010, Kalax.0442s0021, Kalax.0087s0072, Kalax.0617s0013, Kalax.1063s0004,
Kalax.0170s0013, Kalax.0016s0165, Kalax.0245s0022, Kalax.0478s0025, Kalax.0361s0029, Kalax.0005s0148, Kalax.1263s0004, Kalax.0752s0006, Kalax.0020s0044, Kalax.0032s0022, Kalax.0190s0017, Kalax.1069s0010, Kalax.0034s0018, Kalax.1667s0002, Kalax.0120s0003, Kalax.0020s0102, Kalax.0263s0022, Kalax.1488s0003, Kalax.0106s0074, Kalax.2051s0001, Kalax.0238s0071, Kalax.0079s0071, Kalax.0575s0004, Kalax.0633s0011, Kalax.0159s0057,
Kalax.0251s0008, Kalax.1208s0003, Kalax.0756s0007, Kalax.0449s0013, Kalax.0995s0011, Kalax.0844s0006, Kalax.0767s0008, Kalax.0057s0073, Kalax.0400s0030, Kalax.0145s0009, Kalax.0803s0016, Kalax.0049s0096, Kalax.0274s0021, Kalax.0263s0016, Kalax.0300s0054, Kalax.0006s0199, Kalax.0366s0034, Kalax.0260s0006, Kalax.0594s0014, Kalax.0034s0132, Kalax.0015s0087, Kalax.0800s0001, Kalax.0389s0014, Kalax.0001s0117, Kalax.0310s0015,
Kalax.0240s0025, Kalax.0426s0001, Kalax.0136s0120, Kalax.0405s0020, Kalax.0006s0040, Kalax.0865s0020, Kalax.0046s0002, Kalax.0254s0013, Kalax.0124s0018, Kalax.0033s0061, Kalax.0083s0031, Kalax.1005s0012, Kalax.0058s0103, Kalax.0102s0060, Kalax.0536s0009, Kalax.0042s0017, Kalax.0009s0226, Kalax.0007s0045, Kalax.1132s0007, Kalax.0307s0025, Kalax.1074s0008, Kalax.0795s0001, Kalax.0222s0001, Kalax.0749s0002, Kalax.0646s0012,
Kalax.0039s0035, Kalax.0126s0015, Kalax.0380s0004, Kalax.0631s0009, Kalax.0131s0066, Kalax.0186s0029, Kalax.0047s0106, Kalax.0755s0017, Kalax.0198s0036, Kalax.0185s0010, Kalax.0234s0025, Kalax.0236s0021, Kalax.0054s0134, Kalax.0907s0004, Kalax.0651s0018, Kalax.0028s0116, Kalax.0255s0052, Kalax.0963s0009, Kalax.1221s0002, Kalax.0006s0001, Kalax.0075s0037, Kalax.1237s0001, Kalax.0066s0059, Kalax.1150s0013, Kalax.0099s0074,
Kalax.1355s0001, Kalax.1335s0004, Kalax.0286s0031, Kalax.0467s0014, Kalax.0272s0035, Kalax.0068s0013, Kalax.0019s0057, Kalax.0199s0009, Kalax.0076s0066, Kalax.1088s0007, Kalax.1403s0001, Kalax.0244s0038, Kalax.0022s0139, Kalax.2088s0001, Kalax.0043s0069, Kalax.1378s0002, Kalax.0292s0038, Kalax.0032s0057, Kalax.0633s0015, Kalax.0062s0093, Kalax.0073s0049, Kalax.0063s0082, Kalax.0144s0022, Kalax.0206s0064, Kalax.0012s0216,
Kalax.0267s0025, Kalax.0346s0028, Kalax.0181s0080, Kalax.0281s0007, Kalax.1363s0004, Kalax.0318s0013, Kalax.0114s0088, Kalax.0746s0021, Kalax.0651s0010, Kalax.0169s0004, Kalax.0653s0007, Kalax.0181s0018, Kalax.0058s0070, Kalax.0594s0012, Kalax.0019s0125, Kalax.0189s0055, Kalax.0245s0008, Kalax.0007s0076, Kalax.0114s0048, Kalax.0001s0183, Kalax.0114s0037, Kalax.0614s0026, Kalax.0195s0005, Kalax.0201s0064, Kalax.0544s0023,
Kalax.0656s0005, Kalax.0552s0013, Kalax.0038s0185, Kalax.0131s0002, Kalax.0579s0016, Kalax.0453s0013, Kalax.0628s0010, Kalax.0473s0009, Kalax.0080s0038, Kalax.0039s0165, Kalax.0069s0074, Kalax.0176s0053, Kalax.0075s0023, Kalax.0475s0027, Kalax.0191s0021, Kalax.0004s0174, Kalax.0417s0021, Kalax.0048s0114, Kalax.0850s0008, Kalax.0106s0033, Kalax.0231s0038, Kalax.0068s0088, Kalax.1411s0002, Kalax.0014s0059, Kalax.0321s0034,
Kalax.0294s0031, Kalax.0582s0016, Kalax.1358s0003, Kalax.0151s0011, Kalax.0144s0007, Kalax.0113s0034, Kalax.0280s0001, Kalax.0001s0276, Kalax.0201s0065, Kalax.0806s0001, Kalax.0290s0046, Kalax.0011s0036, Kalax.0047s0119, Kalax.0461s0010, Kalax.0095s0022, Kalax.0622s0011, Kalax.1789s0002, Kalax.0015s0176, Kalax.1211s0010, Kalax.1405s0003, Kalax.0264s0032, Kalax.0387s0011, Kalax.0049s0063, Kalax.0236s0051, Kalax.0464s0019,
Kalax.0003s0148, Kalax.0536s0012, Kalax.0022s0024, Kalax.0647s0008, Kalax.0181s0004, Kalax.0231s0010, Kalax.0120s0004, Kalax.0135s0086, Kalax.0729s0018, Kalax.0319s0036, Kalax.0329s0034, Kalax.0197s0026, Kalax.0907s0012, Kalax.0051s0003, Kalax.0134s0058, Kalax.0184s0028, Kalax.0302s0004, Kalax.0837s0012, Kalax.0185s0038, Kalax.0771s0003, Kalax.0142s0027, Kalax.0115s0006, Kalax.0003s0258, Kalax.1450s0004, Kalax.0157s0045,
Kalax.0298s0045, Kalax.0532s0011, Kalax.0474s0028, Kalax.0134s0025, Kalax.0057s0047, Kalax.0134s0007, Kalax.0265s0004, Kalax.0007s0035, Kalax.0435s0034, Kalax.0541s0031, Kalax.1190s0003, Kalax.0283s0053, Kalax.0054s0084, Kalax.0260s0040, Kalax.0409s0022, Kalax.0306s0027, Kalax.0020s0095, Kalax.0338s0030, Kalax.0221s0006, Kalax.0285s0039, Kalax.0330s0017, Kalax.0467s0010, Kalax.0425s0018, Kalax.0007s0130, Kalax.0008s0144,
Kalax.0064s0064, Kalax.0105s0050, Kalax.0281s0039, Kalax.0023s0011, Kalax.0176s0046, Kalax.0701s0019, Kalax.0049s0083, Kalax.0008s0196, Kalax.0002s0302, Kalax.0379s0018, Kalax.0083s0057, Kalax.0013s0040, Kalax.0002s0198, Kalax.0131s0041, Kalax.1267s0003, Kalax.0640s0014, Kalax.0167s0065, Kalax.0488s0002, Kalax.0292s0027, Kalax.0939s0004, Kalax.0910s0009, Kalax.0607s0013, Kalax.0182s0051, Kalax.0593s0028, Kalax.0332s0011,
Kalax.0120s0022, Kalax.0237s0038, Kalax.0821s0022, Kalax.1053s0003, Kalax.0833s0012, Kalax.0284s0037, Kalax.0577s0014, Kalax.0194s0005, Kalax.0180s0061, Kalax.0166s0080, Kalax.1285s0004, Kalax.0485s0041, Kalax.1207s0004, Kalax.0467s0018, Kalax.0741s0004, Kalax.0156s0002, Kalax.0076s0039, Kalax.0025s0052, Kalax.0638s0006, Kalax.1313s0002, Kalax.0559s0007, Kalax.0013s0240, Kalax.0371s0017, Kalax.0351s0056, Kalax.0402s0017,
Kalax.0035s0082, Kalax.0130s0036, Kalax.0352s0031, Kalax.0709s0008, Kalax.0306s0006, Kalax.0015s0211, Kalax.0053s0064, Kalax.0349s0036, Kalax.0308s0008, Kalax.0218s0057, Kalax.0010s0129, Kalax.0394s0008, Kalax.0056s0136, Kalax.0006s0215, Kalax.0036s0153, Kalax.0153s0029, Kalax.0790s0011, Kalax.0396s0048, Kalax.0613s0011, Kalax.0463s0012, Kalax.0017s0163, Kalax.0152s0005, Kalax.0252s0031, Kalax.0131s0013, Kalax.0499s0008,
Kalax.1185s0009, Kalax.0221s0013, Kalax.0293s0035, Kalax.0150s0013, Kalax.0050s0086, Kalax.0052s0098, Kalax.0390s0011, Kalax.0003s0115, Kalax.0145s0055, Kalax.0120s0009, Kalax.0013s0077, Kalax.0089s0028, Kalax.0018s0126, Kalax.0153s0013, Kalax.1083s0006, Kalax.0054s0032, Kalax.0252s0009, Kalax.0610s0006, Kalax.0149s0009, Kalax.0908s0007, Kalax.0002s0075, Kalax.0398s0025, Kalax.0002s0325, Kalax.0009s0217, Kalax.0004s0107,
Kalax.0033s0045, Kalax.0180s0007, Kalax.0631s0018, Kalax.0212s0024, Kalax.0002s0172, Kalax.0007s0046, Kalax.0087s0076, Kalax.0203s0052, Kalax.0420s0018, Kalax.0239s0032, Kalax.0749s0005, Kalax.0090s0015, Kalax.0392s0008, Kalax.0858s0022, Kalax.0005s0268, Kalax.1467s0003, Kalax.0277s0019, Kalax.0034s0014, Kalax.0715s0009, Kalax.1049s0004, Kalax.0178s0081, Kalax.1160s0008, Kalax.0017s0121, Kalax.0594s0017, Kalax.0277s0005,
Kalax.0313s0037, Kalax.0934s0001, Kalax.0283s0042, Kalax.1126s0004, Kalax.0493s0031, Kalax.0006s0226, Kalax.1430s0009, Kalax.0781s0007, Kalax.0871s0013, Kalax.0285s0044, Kalax.0346s0013, Kalax.0625s0019, Kalax.0446s0012, Kalax.0157s0004, Kalax.0352s0041, Kalax.0079s0010, Kalax.0914s0006, Kalax.0396s0032, Kalax.0281s0002, Kalax.0116s0029, Kalax.0413s0028, Kalax.0298s0046, Kalax.0421s0042, Kalax.0111s0056, Kalax.0586s0020,
Kalax.0262s0061, Kalax.0321s0001, Kalax.0691s0006, Kalax.0082s0102, Kalax.0457s0029, Kalax.0617s0004, Kalax.0104s0058, Kalax.0455s0004, Kalax.0439s0015, Kalax.0334s0049, Kalax.0115s0052, Kalax.0453s0023, Kalax.0010s0151, Kalax.0152s0024, Kalax.0275s0048, Kalax.0017s0188, Kalax.0042s0071, Kalax.0093s0093, Kalax.0020s0148, Kalax.0012s0258, Kalax.0486s0007, Kalax.0167s0044, Kalax.0530s0032, Kalax.0171s0035, Kalax.0910s0008,
Kalax.1110s0001, Kalax.0821s0015, Kalax.0006s0134, Kalax.0057s0004, Kalax.0298s0048, Kalax.1064s0006, Kalax.0169s0050, Kalax.0308s0015, Kalax.0031s0092, Kalax.0060s0059, Kalax.0433s0006, Kalax.1015s0009, Kalax.0609s0013, Kalax.0182s0075, Kalax.0003s0100, Kalax.0543s0032, Kalax.0082s0104, Kalax.0130s0005, Kalax.0048s0115, Kalax.0391s0030, Kalax.0033s0016, Kalax.0077s0048, Kalax.0036s0092, Kalax.0012s0171, Kalax.0416s0020,
Kalax.0189s0054, Kalax.0179s0018, Kalax.0015s0193, Kalax.0741s0003, Kalax.0322s0041, Kalax.0129s0047, Kalax.0180s0026, Kalax.0862s0017, Kalax.0022s0209, Kalax.0024s0142, Kalax.0173s0039, Kalax.0260s0014, Kalax.0151s0019, Kalax.0714s0010, Kalax.0496s0021, Kalax.0032s0091, Kalax.0001s0108, Kalax.0141s0005, Kalax.0123s0044, Kalax.0130s0008, Kalax.0779s0003, Kalax.0259s0042, Kalax.0823s0011, Kalax.0028s0169, Kalax.0003s0279,
Kalax.0330s0024, Kalax.0294s0004, Kalax.0310s0066, Kalax.0653s0027, Kalax.0648s0011, Kalax.1209s0004, Kalax.0171s0002, Kalax.0402s0019, Kalax.0468s0012, Kalax.0096s0099, Kalax.0537s0009, Kalax.0186s0057, Kalax.0012s0091, Kalax.0722s0015, Kalax.0014s0093, Kalax.1124s0001, Kalax.1447s0002, Kalax.0515s0021, Kalax.0202s0025, Kalax.0960s0001, Kalax.0057s0098, Kalax.0038s0168, Kalax.0002s0284, Kalax.0111s0047, Kalax.0372s0008,
Kalax.0564s0021, Kalax.0598s0024, Kalax.0264s0009, Kalax.0225s0045, Kalax.0420s0030, Kalax.0377s0008, Kalax.1381s0001, Kalax.0045s0104, Kalax.0145s0020, Kalax.0006s0063, Kalax.0012s0108, Kalax.0012s0176, Kalax.0013s0105, Kalax.0120s0060, Kalax.0251s0030, Kalax.1684s0002, Kalax.0166s0047, Kalax.0130s0004, Kalax.0042s0157, Kalax.0704s0016, Kalax.0222s0013, Kalax.0636s0012, Kalax.0015s0180, Kalax.0550s0023, Kalax.0197s0020,
Kalax.1028s0014, Kalax.0448s0016, Kalax.0137s0058, Kalax.0022s0044, Kalax.0753s0013, Kalax.1345s0007, Kalax.0096s0084, Kalax.0014s0152, Kalax.0421s0055, Kalax.0578s0002, Kalax.0225s0002, Kalax.0821s0005, Kalax.0411s0012, Kalax.1735s0002, Kalax.0208s0001, Kalax.0022s0062, Kalax.0087s0077, Kalax.0210s0038, Kalax.0023s0141, Kalax.0383s0026, Kalax.0428s0004, Kalax.0067s0109, Kalax.1553s0002, Kalax.1064s0005, Kalax.0505s0003,
Kalax.0082s0068, Kalax.0869s0006, Kalax.0755s0009, Kalax.0142s0039, Kalax.0040s0114, Kalax.0073s0003, Kalax.0622s0022, Kalax.0384s0009, Kalax.0004s0085, Kalax.0058s0080, Kalax.0020s0129, Kalax.0062s0009, Kalax.0206s0072, Kalax.0166s0018, Kalax.0046s0053, Kalax.0046s0073, Kalax.0303s0026, Kalax.0637s0008, Kalax.0979s0006, Kalax.0057s0069, Kalax.0945s0008, Kalax.0020s0033, Kalax.0439s0014, Kalax.0597s0017, Kalax.0071s0032,
Kalax.0304s0029, Kalax.0150s0021, Kalax.0082s0086, Kalax.0305s0032, Kalax.0054s0011, Kalax.0042s0075, Kalax.0430s0003, Kalax.0004s0135, Kalax.0181s0003, Kalax.0011s0133, Kalax.0799s0005, Kalax.0011s0169, Kalax.0857s0014, Kalax.0172s0041, Kalax.0435s0020, Kalax.0704s0009, Kalax.1397s0005, Kalax.0066s0069, Kalax.1001s0009, Kalax.0711s0023, Kalax.0726s0027, Kalax.0003s0110, Kalax.1580s0002, Kalax.0013s0216, Kalax.0678s0017,
Kalax.0342s0014, Kalax.0733s0015, Kalax.0013s0124, Kalax.0156s0080, Kalax.0024s0015, Kalax.0129s0012, Kalax.1026s0007, Kalax.0020s0028, Kalax.1548s0001, Kalax.0031s0077, Kalax.0248s0005, Kalax.2897s0001, Kalax.0029s0096, Kalax.0396s0030, Kalax.0046s0107, Kalax.0660s0013, Kalax.0858s0010, Kalax.0341s0031, Kalax.0021s0028, Kalax.0963s0001, Kalax.0204s0070, Kalax.0515s0009, Kalax.0072s0016, Kalax.0192s0048, Kalax.0440s0020,
Kalax.0324s0015, Kalax.0114s0089, Kalax.0045s0033, Kalax.0585s0022, Kalax.0391s0031, Kalax.0322s0002, Kalax.0073s0089, Kalax.1608s0001, Kalax.0379s0023, Kalax.1016s0002, Kalax.0177s0084, Kalax.0612s0010, Kalax.0763s0008, Kalax.0500s0005, Kalax.0464s0003, Kalax.0098s0050, Kalax.0737s0001, Kalax.0760s0014, Kalax.0313s0007, Kalax.0840s0011, Kalax.0294s0024, Kalax.0064s0048, Kalax.0531s0016, Kalax.0073s0009, Kalax.0293s0042,
Kalax.0334s0028, Kalax.0373s0040, Kalax.0209s0015, Kalax.0107s0019, Kalax.0345s0022, Kalax.0088s0053, Kalax.0077s0072, Kalax.0349s0025, Kalax.0260s0028, Kalax.1076s0006, Kalax.0429s0003, Kalax.0010s0057, Kalax.1350s0005, Kalax.0114s0111, Kalax.0519s0009, Kalax.0426s0015, Kalax.0014s0149, Kalax.0369s0008, Kalax.0326s0001, Kalax.0036s0012, Kalax.0070s0034, Kalax.0094s0042, Kalax.0028s0106, Kalax.0897s0001, Kalax.1265s0007,
Kalax.1482s0002, Kalax.0054s0046, Kalax.0038s0054, Kalax.1102s0003, Kalax.0800s0011, Kalax.0082s0078, Kalax.0016s0209, Kalax.0080s0046, Kalax.0060s0086, Kalax.0182s0063, Kalax.0007s0141, Kalax.0290s0022, Kalax.0102s0088, Kalax.0148s0042, Kalax.0409s0021, Kalax.0131s0065, Kalax.0175s0012, Kalax.0439s0053, Kalax.0094s0034, Kalax.0156s0024, Kalax.0049s0087, Kalax.0351s0015, Kalax.0037s0125, Kalax.0102s0054, Kalax.1751s0001,
Kalax.0607s0017, Kalax.0151s0032, Kalax.0229s0028, Kalax.0029s0020, Kalax.0183s0030, Kalax.0989s0014, Kalax.0917s0015, Kalax.0023s0153, Kalax.0006s0204, Kalax.0006s0079, Kalax.0685s0002, Kalax.0039s0068, Kalax.0461s0016, Kalax.0035s0085, Kalax.0059s0053, Kalax.0010s0260, Kalax.0305s0021, Kalax.0758s0016, Kalax.0252s0045, Kalax.0730s0015, Kalax.0469s0014, Kalax.0267s0048, Kalax.0356s0001, Kalax.0105s0043, Kalax.0037s0122
